A KEGG organism pathway
Organism: Streptomyces luomodiensis (Prokaryotes > Bacteria > Actinomycetota > Streptomyces)
Derived from the reference map by orthology, which does not show that the pathway is active here.

Reaction sequence 1 (genes listed for only part of it):
Step 1: D-Glucose 1-phosphate => ADP-glucose. Reaction R00948. No gene is listed for this step.
Step 2: ADP-glucose => Amylose. Reaction R02421. No gene is listed for this step.
Step 3: Amylose <=> Starch (R02110, EC 2.4.1.18). Catalysed by 1,4-alpha-glucan branching enzyme: glgB (PS467_28410).
Step 4: Starch => Maltodextrin. Starch + n H2O <=> (n+1) Maltodextrin (R11261, EC 3.2.1.68). Catalysed by isoamylase: glgX (PS467_28595), glgX (PS467_30995).
Step 5: Maltodextrin <=> 1-alpha-D-[(1->4)-alpha-D-Glucosyl](n-1)-alpha-D-glucopyranoside (R01824, EC 5.4.99.15). Catalysed by (1->4)-alpha-D-glucan 1-alpha-D-glucosylmutase: treY (PS467_30990).
Step 6: 1-alpha-D-[(1->4)-alpha-D-Glucosyl](n-1)-alpha-D-glucopyranoside => alpha,alpha-Trehalose. 1-alpha-D-[(1->4)-alpha-D-Glucosyl](n-1)-alpha-D-glucopyranoside + H2O <=> alpha,alpha-Trehalose + Maltodextrin (R11256, EC 3.2.1.141). Catalysed by maltooligosyltrehalose trehalohydrolase: treZ (PS467_30975).

Further reactions:
  D-Glucose 1-phosphate => UDP-glucose. UTP + D-Glucose 1-phosphate <=> Diphosphate + UDP-glucose (R00289, EC 2.7.7.9). Catalysed by UTP--glucose-1-phosphate uridylyltransferase: galU (PS467_25355).
  Starch => D-Glucose 1-phosphate. Starch + Orthophosphate <=> Amylose + D-Glucose 1-phosphate (R02111, EC 2.4.1.1). Catalysed by glycogen phosphorylase: glgP (PS467_28450); 4-alpha-glucanotransferase: malQ (PS467_15225).
  D-Glucose => D-Glucose 6-phosphate. ATP + D-Glucose <=> ADP + D-Glucose 6-phosphate (R00299, EC 2.7.1.2). Catalysed by glucokinase: PS467_03500, PS467_07140, PS467_12375, PS467_19015, PS467_31445.
  alpha,alpha-Trehalose => D-Glucose + beta-D-Glucose 1-phosphate. alpha,alpha-Trehalose + Orthophosphate <=> D-Glucose + beta-D-Glucose 1-phosphate (R02727, EC 2.4.1.64). Catalysed by alpha,alpha-trehalose phosphorylase: PS467_02765.
  D-Glucose 6-phosphate <=> D-Fructose 6-phosphate (R00771, EC 5.3.1.9). Catalysed by glucose-6-phosphate isomerase: pgi (PS467_11500).
  UDP-glucose + D-Glucose 6-phosphate => alpha,alpha'-Trehalose 6-phosphate. UDP-glucose + alpha-D-Glucose 6-phosphate <=> UDP + alpha,alpha'-Trehalose 6-phosphate (R02737, EC 2.4.1.15). Catalysed by trehalose 6-phosphate synthase: PS467_18995.
  alpha,alpha'-Trehalose 6-phosphate => alpha,alpha-Trehalose. alpha,alpha'-Trehalose 6-phosphate + H2O <=> alpha,alpha-Trehalose + Orthophosphate (R02778, EC 3.1.3.12). Catalysed by trehalose 6-phosphate phosphatase: otsB (PS467_19000).
  alpha,alpha-Trehalose => alpha,alpha'-Trehalose 6-phosphate. alpha,alpha-Trehalose + Protein N(pi)-phospho-L-histidine <=> alpha,alpha'-Trehalose 6-phosphate + Protein histidine (R02780, EC 2.7.1.201). Catalysed by sugar PTS system EIIA component: PS467_06565.
  alpha-Maltose 1-phosphate => Amylose. alpha-Maltose 1-phosphate + Amylose(n) <=> Orthophosphate + Amylose(n+2) (R09994, EC 2.4.99.16). Catalysed by starch synthase (maltosyl-transferring): PS467_28425.
  Cellulose => Cellobiose. Cellulose + H2O <=> Cellulose + Cellobiose (R02886, EC 3.2.1.91). Catalysed by cellulose 1,4-beta-cellobiosidase: PS467_16045.
  Cellobiose => D-Glucose. Cellobiose + H2O <=> 2 D-Glucose (R00306, EC 3.2.1.21). Catalysed by beta-glucosidase: PS467_02105, bglX (PS467_04225), PS467_13830, PS467_29590, PS467_40525; beta-glucosidase: PS467_08040, PS467_16070.
  6-Phospho-beta-D-glucosyl-(1,4)-D-glucose => D-Glucose 6-phosphate + D-Glucose. 6-Phospho-beta-D-glucosyl-(1,4)-D-glucose + H2O <=> D-Glucose + D-Glucose 6-phosphate (R00839, EC 3.2.1.86). Catalysed by 6-phospho-beta-glucosidase: PS467_04845, PS467_15270.
  Cellulose => Cellodextrin. Cellulose + H2O <=> Cellulose + Cellodextrin (R11307, EC 3.2.1.4). Catalysed by endoglucanase: PS467_00915, PS467_10140, PS467_16040, PS467_16500, PS467_19895, PS467_19905, PS467_28970, PS467_35430.
  Cellodextrin => Cellobiose + D-Glucose. Cellodextrin + (n-2) H2O <=> (n-2) D-Glucose + Cellobiose (R02887, EC 3.2.1.21). Catalysed by beta-glucosidase: PS467_02105, bglX, PS467_13830, PS467_29590, PS467_40525; beta-glucosidase: PS467_08040, PS467_16070.
  Cellodextrin <=> Cellobiose (R11308, EC 3.2.1.4, 3.2.1.91). Catalysed by endoglucanase: PS467_00915, PS467_10140, PS467_16040, PS467_16500, PS467_19895, PS467_19905, PS467_28970, PS467_35430; cellulose 1,4-beta-cellobiosidase: PS467_16045.
  Starch <=> Dextrin + Maltose (R02112, EC 3.2.1.1). Catalysed by alpha-amylase: PS467_12805; maltose alpha-D-glucosyltransferase / alpha-amylase: treS (PS467_28420).
  Maltose => D-Glucose. Maltose + H2O <=> 2 D-Glucose (R00028, EC 3.2.1.20). Catalysed by alpha-glucosidase: PS467_06595, PS467_12830, PS467_35445.
  Maltose <=> alpha,alpha-Trehalose (R01557, EC 5.4.99.16). Catalysed by maltose alpha-D-glucosyltransferase / alpha-amylase: treS.
  Maltose => Maltose 6'-phosphate. Protein N(pi)-phospho-L-histidine + Maltose <=> Protein histidine + Maltose 6'-phosphate (R04111, EC 2.7.1.208). Catalysed by sugar PTS system EIIA component: PS467_06565.
  Maltose => D-Glucose + Amylose. Amylose + n D-Glucose <=> n Maltose (R05196, EC 2.4.1.25). Catalysed by 4-alpha-glucanotransferase: malQ.
  Maltose => alpha-Maltose 1-phosphate. ATP + Maltose <=> ADP + alpha-Maltose 1-phosphate (R09945, EC 2.7.1.175). Catalysed by maltokinase: PS467_28415.
  Maltodextrin => Maltose. Maltodextrin + H2O <=> Maltose (R11262, EC 3.2.1.1). Catalysed by alpha-amylase: PS467_12805; maltose alpha-D-glucosyltransferase / alpha-amylase: treS.
  Sucrose => D-Glucose + D-Fructose. Sucrose + H2O <=> D-Fructose + D-Glucose (R00801, EC 3.2.1.20). Catalysed by alpha-glucosidase: PS467_06595, PS467_12830, PS467_35445.
  D-Fructose => D-Fructose 6-phosphate. ATP + D-Fructose <=> ADP + D-Fructose 6-phosphate (R00760, EC 2.7.1.4). Catalysed by fructokinase: PS467_11565.
  beta-D-Glucoside => D-Glucose. beta-D-Glucoside + H2O <=> D-Glucose + ROH (R03527, EC 3.2.1.21). Catalysed by beta-glucosidase: PS467_02105, bglX, PS467_13830, PS467_29590, PS467_40525; beta-glucosidase: PS467_08040, PS467_16070.

Name of this pathway: Starch and sucrose metabolism - Streptomyces luomodiensis
KEGG pathway sluo00500
Class: Metabolism > Carbohydrate metabolism
